Organism: Caballeronia choica. Proteins placed by automatic annotation (unreviewed entries).

Sub-pathway: UMP from uracil
Step 1 of 1: uracil phosphoribosyltransferase (EC 2.4.2.9). Genes: upp (AWB68_04527, A0A158K054)
  UMP + diphosphate = 5-phospho-alpha-D-ribose 1-diphosphate + uracil [RHEA:13017]

Pathway: UMP biosynthesis via salvage pathway (pyrimidine metabolism) in Caballeronia choica.
